MapMan bin: RNA processing > organelle machinery > pre-RNA splicing > plastidial RNA splicing > splicing factor (HPE1)
Species: Beta vulgaris subsp. vulgaris
Database: MapMan bin assignment (MapMan store resource 534)
Identifier: 16.6.1.1.4
Parent bin: RNA processing > organelle machinery > pre-RNA splicing > plastidial RNA splicing

Genes assigned to this bin (1):
- bv6_153390_qddd
